Pentose phosphate pathway in Brevibacterium mcbrellneri ATCC 49030
Subsystem of EMBL GEMs Brevibacterium mcbrellneri ATCC 49030, a genome-scale metabolic model of Brevibacterium mcbrellneri ATCC 49030. It holds 5 reactions and 4 genes.
The model file names no subsystems; reactions are grouped by the subsystem or pathway that their identifiers have in BiGG, VMH, KEGG or MetaCyc, so a group may be only a fragment of its pathway.

reaction | equation | compartment | EC | gene rule | PMID
RPI: Ribose-5-phosphate isomerase | Alpha-D-Ribose 5-phosphate <=> D-Ribulose 5-phosphate | cytosol | 5.3.1.6 | WP_005886256.1 | -
RPE: Ribulose 5-phosphate 3-epimerase | D-Ribulose 5-phosphate <=> D-Xylulose 5-phosphate | cytosol | 5.1.3.1 | WP_005885936.1 | -
TKT1: Transketolase | Alpha-D-Ribose 5-phosphate + D-Xylulose 5-phosphate <=> Glyceraldehyde 3-phosphate + Sedoheptulose 7-phosphate | cytosol | 2.2.1.1 | WP_005883394.1 | -
TALA: Transaldolase | Glyceraldehyde 3-phosphate + Sedoheptulose 7-phosphate <=> D-Erythrose 4-phosphate + D-Fructose 6-phosphate | cytosol | 2.2.1.2 | WP_005883396.1 | -
TKT2: Transketolase | D-Erythrose 4-phosphate + D-Xylulose 5-phosphate <=> D-Fructose 6-phosphate + Glyceraldehyde 3-phosphate | cytosol | 2.2.1.1 | WP_005883394.1 | -